Purine metabolism - Tenacibaculum retecalamus
KEGG pathway trt00230
Organism: Tenacibaculum retecalamus (Prokaryotes > Bacteria > Bacteroidota > Tenacibaculum)
Projected from a reference pathway through KEGG orthologs, so not all of it need apply to this organism.
Only part of this genome's gene assignments is listed here.
Class: Metabolism > Nucleotide metabolism

[De novo purine biosynthesis, PRPP + glutamine => IMP (module M00048, complete in this genome)]
1) 5-Phospho-alpha-D-ribose 1-diphosphate + L-Glutamine => 5-Phosphoribosylamine. 5-Phosphoribosylamine + Diphosphate + L-Glutamate <=> L-Glutamine + 5-Phospho-alpha-D-ribose 1-diphosphate + H2O (R01072, EC 2.4.2.14). Catalysed by amidophosphoribosyltransferase: PG912_12140.
2) 5-Phosphoribosylamine => 5'-Phosphoribosylglycinamide. ATP + 5-Phosphoribosylamine + Glycine <=> ADP + Orthophosphate + 5'-Phosphoribosylglycinamide (R04144, EC 6.3.4.13). Catalysed by phosphoribosylamine---glycine ligase: purD (PG912_00195).
3) 5'-Phosphoribosylglycinamide => 5'-Phosphoribosyl-N-formylglycinamide. 10-Formyltetrahydrofolate + 5'-Phosphoribosylglycinamide <=> Tetrahydrofolate + 5'-Phosphoribosyl-N-formylglycinamide (R04325, EC 2.1.2.2). Catalysed by phosphoribosylglycinamide formyltransferase 1: PG912_01080.
4) 5'-Phosphoribosyl-N-formylglycinamide => 2-(Formamido)-N1-(5'-phosphoribosyl)acetamidine. ATP + 5'-Phosphoribosyl-N-formylglycinamide + L-Glutamine + H2O <=> ADP + Orthophosphate + 2-(Formamido)-N1-(5'-phosphoribosyl)acetamidine + L-Glutamate (R04463, EC 6.3.5.3). Catalysed by phosphoribosylformylglycinamidine synthase: purL (PG912_06350).
5) 2-(Formamido)-N1-(5'-phosphoribosyl)acetamidine => Aminoimidazole ribotide. ATP + 2-(Formamido)-N1-(5'-phosphoribosyl)acetamidine <=> ADP + Orthophosphate + Aminoimidazole ribotide (R04208, EC 6.3.3.1). Catalysed by phosphoribosylformylglycinamidine cyclo-ligase: PG912_03495.
6) Aminoimidazole ribotide => 5-Carboxyamino-1-(5-phospho-D-ribosyl)imidazole. ATP + Aminoimidazole ribotide + HCO3- <=> ADP + Orthophosphate + 5-Carboxyamino-1-(5-phospho-D-ribosyl)imidazole (R07404, EC 6.3.4.18). Catalysed by 5-(carboxyamino)imidazole ribonucleotide synthase: PG912_03130.
7) 5-Carboxyamino-1-(5-phospho-D-ribosyl)imidazole <=> 1-(5-Phospho-D-ribosyl)-5-amino-4-imidazolecarboxylate (R07405, EC 5.4.99.18). Catalysed by 5-(carboxyamino)imidazole ribonucleotide mutase: purE (PG912_03125).
8) 1-(5-Phospho-D-ribosyl)-5-amino-4-imidazolecarboxylate <=> 1-(5'-Phosphoribosyl)-5-amino-4-(N-succinocarboxamide)-imidazole. ATP + 1-(5-Phospho-D-ribosyl)-5-amino-4-imidazolecarboxylate + L-Aspartate <=> ADP + Orthophosphate + 1-(5'-Phosphoribosyl)-5-amino-4-(N-succinocarboxamide)-imidazole (R04591, EC 6.3.2.6). Catalysed by phosphoribosylaminoimidazole-succinocarboxamide synthase: PG912_05300.
9) 1-(5'-Phosphoribosyl)-5-amino-4-(N-succinocarboxamide)-imidazole <=> 1-(5'-Phosphoribosyl)-5-amino-4-imidazolecarboxamide. 1-(5'-Phosphoribosyl)-5-amino-4-(N-succinocarboxamide)-imidazole <=> Fumarate + 1-(5'-Phosphoribosyl)-5-amino-4-imidazolecarboxamide (R04559, EC 4.3.2.2). Catalysed by adenylosuccinate lyase: purB (PG912_06535).
10) 1-(5'-Phosphoribosyl)-5-amino-4-imidazolecarboxamide => 1-(5'-Phosphoribosyl)-5-formamido-4-imidazolecarboxamide. 10-Formyltetrahydrofolate + 1-(5'-Phosphoribosyl)-5-amino-4-imidazolecarboxamide <=> Tetrahydrofolate + 1-(5'-Phosphoribosyl)-5-formamido-4-imidazolecarboxamide (R04560, EC 2.1.2.3). Catalysed by phosphoribosylaminoimidazolecarboxamide formyltransferase / IMP cyclohydrolase: purH (PG912_11380).
11) 1-(5'-Phosphoribosyl)-5-formamido-4-imidazolecarboxamide <=> IMP. IMP + H2O <=> 1-(5'-Phosphoribosyl)-5-formamido-4-imidazolecarboxamide (R01127, EC 3.5.4.10). Catalysed by phosphoribosylaminoimidazolecarboxamide formyltransferase / IMP cyclohydrolase: purH.

[Guanine ribonucleotide biosynthesis, IMP => GDP,GTP (module M00050, complete in this genome)]
1) IMP => Xanthosine 5'-phosphate. IMP + NAD+ + H2O <=> Xanthosine 5'-phosphate + NADH + H+ (R01130, EC 1.1.1.205). Catalysed by IMP dehydrogenase: guaB (PG912_07620).
2) Xanthosine 5'-phosphate => GMP. ATP + Xanthosine 5'-phosphate + Ammonia <=> AMP + Diphosphate + GMP (R01230, EC 6.3.5.2). Catalysed by GMP synthase (glutamine-hydrolysing): guaA (PG912_10790). Alternatively: ATP + Xanthosine 5'-phosphate + L-Glutamine + H2O <=> AMP + Diphosphate + GMP + L-Glutamate (R01231, EC 6.3.5.2). Catalysed by GMP synthase (glutamine-hydrolysing): guaA.
3) GMP <=> GDP. ATP + GMP <=> ADP + GDP (R00332, EC 2.7.4.8). Catalysed by guanylate kinase: gmk (PG912_01635).
4) GDP <=> GTP. ATP + GDP <=> ADP + GTP (R00330, EC 2.7.4.6). Catalysed by nucleoside-diphosphate kinase: PG912_04120.

[Deoxyribonucleotide biosynthesis, ADP/GDP/CDP/UDP => dATP/dGTP/dCTP/dUTP (module M00053, complete in this genome)]
1) ADP => dADP. dADP + Thioredoxin disulfide + H2O <=> Thioredoxin + ADP (R02017, EC 1.17.4.1). Catalysed by ribonucleoside-diphosphate reductase alpha chain: PG912_13455; ribonucleoside-diphosphate reductase beta chain: PG912_13460.
2) dADP <=> dATP. ATP + dADP <=> ADP + dATP (R01137, EC 2.7.4.6). Catalysed by nucleoside-diphosphate kinase: PG912_04120.
3) New starting compound: GDP => dGDP. dGDP + Thioredoxin disulfide + H2O <=> GDP + Thioredoxin (R02019, EC 1.17.4.1). Catalysed by ribonucleoside-diphosphate reductase alpha chain: PG912_13455; ribonucleoside-diphosphate reductase beta chain: PG912_13460.
4) dGDP <=> dGTP. ATP + dGDP <=> ADP + dGTP (R01857, EC 2.7.4.6). Catalysed by nucleoside-diphosphate kinase: PG912_04120.
5) New starting compound: CDP => dCDP. dCDP + Thioredoxin disulfide + H2O <=> Thioredoxin + CDP (R02024, EC 1.17.4.1). Catalysed by ribonucleoside-diphosphate reductase alpha chain: PG912_13455; ribonucleoside-diphosphate reductase beta chain: PG912_13460.
6) dCDP => dCTP. ATP + dCDP <=> ADP + dCTP (R02326, EC 2.7.4.6). Catalysed by nucleoside-diphosphate kinase: PG912_04120.
7) New starting compound: UDP => dUDP. dUDP + Thioredoxin disulfide + H2O <=> Thioredoxin + UDP (R02018, EC 1.17.4.1). Catalysed by ribonucleoside-diphosphate reductase alpha chain: PG912_13455; ribonucleoside-diphosphate reductase beta chain: PG912_13460.
8) dUDP => dUTP. ATP + dUDP <=> ADP + dUTP (R02331, EC 2.7.4.6). Catalysed by nucleoside-diphosphate kinase: PG912_04120.

[Adenine ribonucleotide biosynthesis, IMP => ADP,ATP (module M00049, partly present)]
1) IMP => N6-(1,2-Dicarboxyethyl)-AMP. GTP + IMP + L-Aspartate <=> GDP + Orthophosphate + N6-(1,2-Dicarboxyethyl)-AMP (R01135, EC 6.3.4.4). Catalysed by adenylosuccinate synthase: PG912_05700.
2) N6-(1,2-Dicarboxyethyl)-AMP => AMP. N6-(1,2-Dicarboxyethyl)-AMP <=> Fumarate + AMP (R01083, EC 4.3.2.2). Catalysed by adenylosuccinate lyase: purB.
3) AMP <=> ADP. Reaction R00127 or R00333.
4) ADP <=> ATP. ATP + NDP <=> ADP + Nucleoside triphosphate (R00331, EC 2.7.4.6). Catalysed by nucleoside-diphosphate kinase: PG912_04120.

[Guanine ribonucleotide degradation, GMP => Urate (module M00959, partly present)]
1) GMP => Guanosine. Reaction R01227.
2) Guanosine <=> Guanine. Guanosine + Orthophosphate <=> Guanine + alpha-D-Ribose 1-phosphate (R02147, EC 2.4.2.1). Catalysed by purine-nucleoside phosphorylase: PG912_00965; purine-nucleoside phosphorylase: deoD (PG912_10255).
3) Guanine => Xanthine. Guanine + H2O <=> Xanthine + Ammonia (R01676, EC 3.5.4.3). Catalysed by guanine deaminase: PG912_08315.
4) Xanthine => Urate. Reaction R02103 or R02107.

[Further reactions]
- Inosine <=> Hypoxanthine. Inosine + Orthophosphate <=> Hypoxanthine + alpha-D-Ribose 1-phosphate (R01863, EC 2.4.2.1). Catalysed by purine-nucleoside phosphorylase: PG912_00965; purine-nucleoside phosphorylase: deoD.
- D-Ribose 5-phosphate => 5-Phospho-alpha-D-ribose 1-diphosphate. ATP + D-Ribose 5-phosphate <=> AMP + 5-Phospho-alpha-D-ribose 1-diphosphate (R01049, EC 2.7.6.1). Catalysed by ribose-phosphate pyrophosphokinase: PG912_00305.
- Adenine => Hypoxanthine. Adenine + H2O <=> Hypoxanthine + Ammonia (R01244, EC 3.5.4.2). Catalysed by adenine deaminase: ade (PG912_02845).
- Adenine <=> Deoxyadenosine. Deoxyadenosine + Orthophosphate <=> Adenine + 2-Deoxy-D-ribose 1-phosphate (R02557, EC 2.4.2.1). Catalysed by purine-nucleoside phosphorylase: PG912_00965; purine-nucleoside phosphorylase: deoD.
- Deoxyadenosine => dAMP. ATP + Deoxyadenosine <=> ADP + dAMP (R02089, EC 2.7.1.76). Catalysed by deoxyadenosine/deoxycytidine kinase: PG912_02640.
- Deoxyinosine <=> Hypoxanthine. Deoxyinosine + Orthophosphate <=> Hypoxanthine + 2-Deoxy-D-ribose 1-phosphate (R02748, EC 2.4.2.1). Catalysed by purine-nucleoside phosphorylase: PG912_00965; purine-nucleoside phosphorylase: deoD.
- Adenosine <=> Adenine. Adenosine + Orthophosphate <=> Adenine + alpha-D-Ribose 1-phosphate (R01561, EC 2.4.2.1). Catalysed by purine-nucleoside phosphorylase: PG912_00965; purine-nucleoside phosphorylase: deoD.
- Xanthosine <=> Xanthine. Xanthosine + Orthophosphate <=> Xanthine + alpha-D-Ribose 1-phosphate (R02297, EC 2.4.2.1). Catalysed by purine-nucleoside phosphorylase: PG912_00965; purine-nucleoside phosphorylase: deoD.
- ATP => 3',5'-Cyclic AMP. ATP <=> 3',5'-Cyclic AMP + Diphosphate (R00089, EC 4.6.1.1). Catalysed by adenylate cyclase: PG912_12985.
- dGTP => dGMP. dGTP + H2O <=> dGMP + Diphosphate (R01855, EC 3.6.1.-). Catalysed by XTP/dITP diphosphohydrolase: PG912_03945.
- dGMP <=> dGDP. ATP + dGMP <=> ADP + dGDP (R02090, EC 2.7.4.8). Catalysed by guanylate kinase: gmk.
- N6-Succino-2-amino-2'-deoxyadenylate => dZMP. N6-Succino-2-amino-2'-deoxyadenylate <=> dZMP + Fumarate (R12851, EC 4.3.2.2). Catalysed by adenylosuccinate lyase: purB.
- dZMP => dZDP. dZMP + ATP <=> dZDP + ADP (R12852, EC 2.7.4.8). Catalysed by guanylate kinase: gmk.
- dZDP => dZTP. dZDP + ATP <=> dZTP + ADP (R12853, EC 2.7.4.6). Catalysed by nucleoside-diphosphate kinase: PG912_04120.
- Deoxyguanosine <=> Guanine. Deoxyguanosine + Orthophosphate <=> Guanine + 2-Deoxy-D-ribose 1-phosphate (R01969, EC 2.4.2.1). Catalysed by purine-nucleoside phosphorylase: PG912_00965; purine-nucleoside phosphorylase: deoD.
- dGTP => Deoxyguanosine. dGTP + H2O <=> Deoxyguanosine + Triphosphate (R01856, EC 3.1.5.1). Catalysed by dGTPase: PG912_13445.
- GTP => Guanosine 3'-diphosphate 5'-triphosphate. ATP + GTP <=> AMP + Guanosine 3'-diphosphate 5'-triphosphate (R00429, EC 2.7.6.5). Catalysed by GTP diphosphokinase / guanosine-3',5'-bis(diphosphate) 3'-diphosphatase: PG912_05710.
- Guanosine 3'-diphosphate 5'-triphosphate <=> Guanosine 3',5'-bis(diphosphate). Guanosine 3'-diphosphate 5'-triphosphate + H2O <=> Guanosine 3',5'-bis(diphosphate) + Orthophosphate (R03409, EC 3.6.1.11, 3.6.1.40). Catalysed by exopolyphosphatase / guanosine-5'-triphosphate,3'-diphosphate pyrophosphatase: PG912_10055.
- Guanosine 3',5'-bis(diphosphate) <=> GDP. Guanosine 3',5'-bis(diphosphate) + H2O <=> GDP + Diphosphate (R00336, EC 3.1.7.2). Catalysed by GTP diphosphokinase / guanosine-3',5'-bis(diphosphate) 3'-diphosphatase: PG912_05710.
- GTP => 3',5'-Cyclic GMP. GTP <=> 3',5'-Cyclic GMP + Diphosphate (R00434, EC 4.6.1.1). Catalysed by adenylate cyclase: PG912_12985.
- IDP <=> ITP. ATP + IDP <=> ADP + ITP (R00722, EC 2.7.4.6). Catalysed by nucleoside-diphosphate kinase: PG912_04120.
- ITP => IMP. ITP + H2O <=> IMP + Diphosphate (R00720, EC 3.6.1.66). Catalysed by XTP/dITP diphosphohydrolase: PG912_03945.
- alpha-D-Ribose 1-phosphate <=> D-Ribose 5-phosphate (R01057, EC 5.4.2.2). Catalysed by phosphoglucomutase: PG912_07210.
- XTP => Xanthosine 5'-phosphate. XTP + H2O <=> Xanthosine 5'-phosphate + Diphosphate (R02720, EC 3.6.1.66). Catalysed by XTP/dITP diphosphohydrolase: PG912_03945.
- dIDP <=> dITP. ATP + dIDP <=> ADP + dITP (R03530, EC 2.7.4.6). Catalysed by nucleoside-diphosphate kinase: PG912_04120.
- dITP => 2'-Deoxyinosine 5'-phosphate. dITP + H2O <=> 2'-Deoxyinosine 5'-phosphate + Diphosphate (R03531, EC 3.6.1.66). Catalysed by XTP/dITP diphosphohydrolase: PG912_03945.
- Sulfate => Adenylyl sulfate. ATP + Sulfate <=> Diphosphate + Adenylyl sulfate (R00529, EC 2.7.7.4). Catalysed by sulfate adenylyltransferase subunit 1: PG912_05495; sulfate adenylyltransferase subunit 2: cysD (PG912_05490).

[Modules complete in this genome]
- De novo purine biosynthesis, PRPP + glutamine => IMP (M00048)
- Guanine ribonucleotide biosynthesis, IMP => GDP,GTP (M00050)
- Deoxyribonucleotide biosynthesis, ADP/GDP/CDP/UDP => dATP/dGTP/dCTP/dUTP (M00053)
- PRPP biosynthesis, ribose-5P => PRPP (M00005)
